EMBL GEMs Prevotella marshii DSM 16973 JCM 13450: Membrane Metabolism
Organism: Prevotella marshii DSM 16973 JCM 13450
9 reactions.
The model file names no subsystems; reactions are grouped by the subsystem or pathway that their identifiers have in BiGG, VMH, KEGG or MetaCyc, so a group may be only a fragment of its pathway.

reaction | equation | compartment | EC | gene rule | PMID
FASm220 | 3 H+ + (S)-Methylmalonyl-CoA + 2 NADPH + Arachidic acid => CO2 + CoA + H2O + 2 NADP+ + Methyl behenic acid | cytosol | - | - | -
FASm240 | 3 H+ + (S)-Methylmalonyl-CoA + 2 NADPH + Methyl behenic acid => CO2 + CoA + H2O + 2 NADP+ + Dimethyl lignoceric acid | cytosol | - | - | -
FASm260 | 3 H+ + (S)-Methylmalonyl-CoA + 2 NADPH + Dimethyl lignoceric acid => CO2 + CoA + H2O + 2 NADP+ + Tri-methyl hexacosanoate | cytosol | - | - | -
FASm280 | 3 H+ + (S)-Methylmalonyl-CoA + 2 NADPH + Tri-methyl hexacosanoate => CO2 + CoA + H2O + 2 NADP+ + Tetra-methyl octacosanoate | cytosol | - | - | -
PDIMAS | 2 H+ + 2 Tetra-methyl octacosanoate + Phthiocerol A => 2 H2O + Phthiocerol dimycocerosate A (Mtb) | cytosol | - | - | -
PREPTHS | 14 H+ + 2 Malonyl-CoA + 2 (S)-Methylmalonyl-CoA + 10 NADPH + Eicosanoyl-ACP (n-C20:0) => 2 CO2 + 4 CoA + 5 H2O + 10 NADP+ + Phthiocerol precursor bound ACP | cytosol | - | - | -
PREPHACPH | H2O + Phthiocerol precursor bound ACP => Acyl carrier protein + H+ + Phthiocerol precursor | cytosol | - | - | -
PHTHDLS | H+ + Phthiocerol precursor => CO2 + Phthiodolone | cytosol | - | - | -
PHTHS | S-Adenosyl-L-methionine + NADPH + Phthiodolone => S-Adenosyl-L-homocysteine + NADP+ + Phthiocerol A | cytosol | - | - | -